Xylan degradation in Cellulomonas uda

Class: Glycan degradation. Proteins placed by automatic annotation (unreviewed entries).

Other members. Genes: CUD01_17760 (A0A4Y3KBL7)
